RNA polymerase - Phyllostomus discolor (pale spear-nosed bat)
KEGG pathway pdic03020
Organism: Phyllostomus discolor (pale spear-nosed bat) (Eukaryotes > Animals > Mammals > Chiroptera)
Projected from a reference pathway through KEGG orthologs, so not all of it need apply to this organism.
Class: Genetic Information Processing > Transcription

## Genes
* POLR1A (114499293): LOW QUALITY PROTEIN: DNA-directed RNA polymerase I subunit RPA1 [K02999; EC 2.7.7.6]
* POLR1H (114493896): DNA-directed RNA polymerase I subunit RPA12 [K03000]
* POLR1B (114498635): DNA-directed RNA polymerase I subunit RPA2 [K03002; EC 2.7.7.6]
* POLR1F (114507827): DNA-directed RNA polymerase I subunit RPA43 [K03004]
* POLR1E (114497948): DNA-directed RNA polymerase I subunit RPA49 [K03005]
* POLR2A (114515119): DNA-directed RNA polymerase II subunit RPB1 isoform X1 [K03006; EC 2.7.7.6]
* POLR2L (114499355): DNA-directed RNA polymerases I, II, and III subunit RPABC5 [K03007]
* 114513007: DNA-directed RNA polymerases I, II, and III subunit RPABC5 [K03007]
* POLR2J (114503450): DNA-directed RNA polymerase II subunit RPB11 [K03008]
* POLR2K (114514708): DNA-directed RNA polymerases I, II, and III subunit RPABC4 [K03009]
* 114515265: DNA-directed RNA polymerases I, II, and III subunit RPABC4 [K03009]
* POLR2B (114493103): LOW QUALITY PROTEIN: DNA-directed RNA polymerase II subunit RPB2 [K03010; EC 2.7.7.6]
* POLR2C (114488176): DNA-directed RNA polymerase II subunit RPB3 [K03011]
* POLR2D (114495432): DNA-directed RNA polymerase II subunit RPB4 [K03012]
* POLR2E (114502624): DNA-directed RNA polymerases I, II, and III subunit RPABC1 [K03013]
* POLR2F (114513691): DNA-directed RNA polymerases I, II, and III subunit RPABC2 [K03014]
* POLR2G (114499579): DNA-directed RNA polymerase II subunit RPB7 [K03015]
* POLR2H (114490487): DNA-directed RNA polymerases I, II, and III subunit RPABC3 [K03016]
* POLR2I (114511596): DNA-directed RNA polymerase II subunit RPB9 [K03017]
* POLR3A (114497952): DNA-directed RNA polymerase III subunit RPC1 isoform X1 [K03018; EC 2.7.7.6]
* POLR3K (114503121): DNA-directed RNA polymerase III subunit RPC11 [K03019]
* 114490682: DNA-directed RNA polymerases I and III subunit RPAC2 [K03020]
* POLR3B (114513540): DNA-directed RNA polymerase III subunit RPC2 [K03021; EC 2.7.7.6]
* POLR3H (114513462): DNA-directed RNA polymerase III subunit RPC8 [K03022]
* POLR3C (114488744): DNA-directed RNA polymerase III subunit RPC3 [K03023]
* POLR3GL (114489225): DNA-directed RNA polymerase III subunit RPC7 [K03024]
* POLR3G (114499383): DNA-directed RNA polymerase III subunit RPC7 [K03024]
* POLR3F (114506343): DNA-directed RNA polymerase III subunit RPC6 [K03025]
* POLR3D (114502482): DNA-directed RNA polymerase III subunit RPC4 [K03026]
* POLR1C (114494254): DNA-directed RNA polymerases I and III subunit RPAC1 [K03027]
* POLR3E (114496784): DNA-directed RNA polymerase III subunit RPC5 [K14721]
* POLR2M (114492335): DNA-directed RNA polymerase II subunit GRINL1A [K21987]
* CRCP (114501676): DNA-directed RNA polymerase III subunit RPC9 [K25304]
* POLR1G (114511316): DNA-directed RNA polymerase I subunit RPA34 [K25436]
